Threonine and Lysine Metabolism in Anaeroarcus burkinensis DSM 6283
Subsystem of EMBL GEMs Anaeroarcus burkinensis DSM 6283, a genome-scale metabolic model of Anaeroarcus burkinensis DSM 6283. It holds 13 reactions and 21 genes.
The model file names no subsystems; reactions are grouped by the subsystem or pathway that their identifiers have in BiGG, VMH, KEGG or MetaCyc, so a group may be only a fragment of its pathway.

- L-Aspartate + ATP <=> 4-Phospho-L-aspartate + ADP in the cytosol. Aspartate kinase (EC 2.7.2.4), encoded by WP_018704438.1 or WP_027938201.1.
- L-Aspartate 4-semialdehyde + NADP+ + Phosphate <=> 4-Phospho-L-aspartate + H+ + NADPH in the cytosol. Aspartate-semialdehyde dehydrogenase (EC 1.2.1.11), encoded by WP_018704439.1.
- L-Homoserine + NADP+ <=> L-Aspartate 4-semialdehyde + H+ + NADPH in the cytosol. Homoserine dehydrogenase (NADPH) (EC 1.1.1.3), encoded by WP_018704315.1.
- L-Aspartate 4-semialdehyde + Pyruvate => 2,3-Dihydrodipicolinate + H+ + 2 H2O in the cytosol. Dihydrodipicolinate synthase, encoded by WP_027937262.1 or WP_027937682.1 or WP_027937694.1 or WP_027938217.1.
- 2,3-Dihydrodipicolinate + H+ + NADPH => NADP+ + 2,3,4,5-Tetrahydrodipicolinate in the cytosol. Dihydrodipicolinate reductase (NADPH) (EC 1.3.1.26), encoded by WP_018704440.1.
- H2O + Succinyl-CoA + 2,3,4,5-Tetrahydrodipicolinate => CoA + N-Succinyl-2-L-amino-6-oxoheptanedioate in the cytosol. Tetrahydrodipicolinate succinylase (EC 2.3.1.117), encoded by WP_027937124.1.
- 2-Oxoglutarate + N-Succinyl-LL-2,6-diaminoheptanedioate <=> L-Glutamate + N-Succinyl-2-L-amino-6-oxoheptanedioate in the cytosol. Succinyldiaminopimelate transaminase (EC 2.6.1.17), encoded by WP_027937416.1 or WP_027938332.1.
- ATP + L-Homoserine => ADP + H+ + O-Phospho-L-homoserine in the cytosol. Homoserine kinase (EC 2.7.1.39), encoded by WP_018704316.1.
- H2O + O-Phospho-L-homoserine => Phosphate + L-Threonine in the cytosol. Threonine synthase (EC 4.2.3.1), encoded by WP_018703117.1.
- H2O + N-Succinyl-LL-2,6-diaminoheptanedioate => LL-2,6-Diaminoheptanedioate + Succinate in the cytosol. Succinyl-diaminopimelate desuccinylase (EC 3.5.1.18), encoded by WP_027936791.1 or WP_027938299.1.
- LL-2,6-Diaminoheptanedioate <=> Meso-2,6-Diaminoheptanedioate in the cytosol. Diaminopimelate epimerase (EC 5.1.1.7), encoded by WP_018701831.1 or WP_027937443.1.
- Meso-2,6-Diaminoheptanedioate + H+ => CO2 + L-Lysine in the cytosol. Diaminopimelate decarboxylase (EC 4.1.1.20), encoded by WP_027938667.1 or WP_051296525.1.
- H+ + L-Lysine => 1,5-Diaminopentane + CO2 in the cytosol. Lysine decarboxylase (EC 4.1.1.18), encoded by WP_027936963.1.

Genes: WP_018704439.1, WP_018704438.1, WP_027938201.1, WP_027938667.1, WP_051296525.1, WP_018701831.1, WP_027937443.1, WP_018704440.1, WP_027937262.1, WP_027937682.1, WP_027937694.1, WP_027938217.1, WP_018704315.1, WP_018704316.1, WP_027936963.1, WP_027936791.1, WP_027938299.1, WP_027937416.1, WP_027938332.1, WP_027937124.1, WP_018703117.1